Phospholipid metabolism in Citrobacter telavivensis

Class: Lipid metabolism. Proteins placed by automatic annotation (unreviewed entries).

Member: acyl phosphate:glycerol-3-phosphate acyltransferase (EC 2.3.1.275). Genes: plsY (GBB84_22915, A0A6L5EGD4)
  an acyl phosphate + sn-glycerol 3-phosphate = a 1-acyl-sn-glycero-3-phosphate + phosphate [RHEA:34075]
Member: phosphate acyltransferase (EC 2.3.1.274). Genes: plsX (GBB84_07420, A0A6L5E5G7)
  a fatty acyl-[ACP] + phosphate = an acyl phosphate + holo-[ACP] [RHEA:42292]
